MapMan bin: Carbohydrate metabolism > sucrose metabolism > degradation > invertase activities > acid beta-fructofuranosidase (CWIN)
Species: Ananas comosus
Database: MapMan bin assignment (PLAZA 5.0)
Identifier: 3.1.4.1.1
Parent bin: Carbohydrate metabolism > sucrose metabolism > degradation > invertase activities

Genes assigned to this bin (2):
- Aco023030
- Aco023036
